KBase model GCF_000941075.1: Transport, Inner Membrane
Organism: Mesomycoplasma dispar
21 reactions and 10 genes.
The model file names no subsystems; reactions are grouped by the subsystem or pathway that their identifiers have in BiGG, VMH, KEGG or MetaCyc, so a group may be only a fragment of its pathway.

- Phosphoenolpyruvate [cytosol] + GLUM [extracellular space] <-> Pyruvate [cytosol] + D-Glucosamine phosphate [cytosol]. D-glucosamine transport via PEP:Pyr PTS, encoded by MDIS_RS02220.
- Phosphoenolpyruvate [cytosol] + D-Fructose [extracellular space] <-> Pyruvate [cytosol] + D-fructose-1-phosphate [cytosol]. D-fructose transport via PEP:Pyr PTS, encoded by MDIS_RS02220.
- Phosphoenolpyruvate [cytosol] + D-Mannitol [extracellular space] <-> Pyruvate [cytosol] + D-mannitol-1-phosphate [cytosol]. mannitol transport via PEP:Pyr PTS, encoded by MDIS_RS02220.
- Phosphoenolpyruvate [cytosol] + Maltose [extracellular space] <-> Pyruvate [cytosol] + maltose-6-phosphate [cytosol]. maltose transport via PEP:Pyr PTS, encoded by MDIS_RS02220.
- Phosphoenolpyruvate [cytosol] + Sucrose [extracellular space] <-> Pyruvate [cytosol] + 6-Phosphosucrose [cytosol]. sucrose transport via PEP:Pyr PTS, encoded by MDIS_RS02220.
- Phosphoenolpyruvate [cytosol] + Dulcose [extracellular space] <-> Pyruvate [cytosol] + Galactitol 1-phosphate [cytosol]. Galactitol transport via PEP:Pyr PTS, encoded by MDIS_RS02220.
- Phosphoenolpyruvate [cytosol] + N-Acetyl-D-glucosamine [extracellular space] <-> Pyruvate [cytosol] + N-Acetyl-D-glucosamine 6-phosphate [cytosol]. N-Acetyl-D-glucosamine transport via PEP:Pyr PTS, encoded by MDIS_RS00495 and MDIS_RS02860 and MDIS_RS02220.
- Phosphoenolpyruvate [cytosol] + Ursin [extracellular space] <-> Pyruvate [cytosol] + Arbutin-6P [cytosol]. arbutin transport via PEP:Pyr PTS, encoded by MDIS_RS02220.
- Phosphoenolpyruvate [cytosol] + Sorbitol [extracellular space] <-> Pyruvate [cytosol] + Sorbitol 6-phosphate [cytosol]. D-sorbitol transport via PEP:Pyr PTS, encoded by MDIS_RS02220.
- Phosphoenolpyruvate [cytosol] + D-Mannose [extracellular space] <-> Pyruvate [cytosol] + D-mannose-6-phosphate [cytosol]. D-mannose transport via PEP:Pyr PTS, encoded by MDIS_RS02220.
- D-Glucose [extracellular space] + Phosphoenolpyruvate [cytosol] <-> Pyruvate [cytosol] + D-glucose-6-phosphate [cytosol]. D-glucose transport via PEP:Pyr PTS, encoded by MDIS_RS02220.
- Phosphoenolpyruvate [cytosol] + TRHL [extracellular space] <-> Pyruvate [cytosol] + Trehalose 6-phosphate [cytosol]. trehalose transport via PEP:Pyr PTS, encoded by MDIS_RS02220.
- H2O [cytosol] + ATP [cytosol] + Spermidine [extracellular space] -> ADP [cytosol] + Phosphate [cytosol] + H+ [cytosol] + Spermidine [cytosol]. spermidine transport via ABC system (EC 3.6.3.31), encoded by MDIS_RS03260 and MDIS_RS03255 and MDIS_RS03250.
- H2O [cytosol] + ATP [cytosol] + Putrescine [extracellular space] -> ADP [cytosol] + Phosphate [cytosol] + H+ [cytosol] + Putrescine [cytosol]. putrescine transport via ABC system (EC 3.6.3.31), encoded by MDIS_RS03260 and MDIS_RS03255 and MDIS_RS03250.
- H2O [cytosol] + ATP [cytosol] + L-Arabinose [extracellular space] -> ADP [cytosol] + Phosphate [cytosol] + H+ [cytosol] + L-Arabinose [cytosol]. L-arabinose transport via ABC system, encoded by MDIS_RS03100.
- H2O [cytosol] + ATP [cytosol] + Amylotriose [extracellular space] -> ADP [cytosol] + Phosphate [cytosol] + H+ [cytosol] + Amylotriose [cytosol]. ATP phosphohydrolase (disaccharide-importing) (EC 3.6.3.18), encoded by MDIS_RS02910 and MDIS_RS02905.
- H2O [cytosol] + ATP [cytosol] + Maltose [extracellular space] -> ADP [cytosol] + Phosphate [cytosol] + H+ [cytosol] + Maltose [cytosol]. Maltose-ABC transport (EC 3.6.3.18, 3.6.3.19, 3.A.1.1.-), encoded by MDIS_RS02905 or MDIS_RS03100 or MDIS_RS02910.
- H2O [cytosol] + ATP [cytosol] + D-Ribose [extracellular space] -> ADP [cytosol] + Phosphate [cytosol] + H+ [cytosol] + D-Ribose [cytosol]. monosaccharide-transporting ATPase (EC 3.6.3.17), encoded by MDIS_RS00470.
- H2O [cytosol] + ATP [cytosol] + Maltohexaose [extracellular space] -> ADP [cytosol] + Phosphate [cytosol] + H+ [cytosol] + Maltohexaose [cytosol]. maltohexaose transport via ABC system, encoded by MDIS_RS02910 or MDIS_RS02905.
- H2O [cytosol] + ATP [cytosol] + D-Glucose [extracellular space] -> ADP [cytosol] + Phosphate [cytosol] + D-Glucose [cytosol] + H+ [cytosol]. D-Glucose-ABC transport (EC 7.5.2.-), encoded by MDIS_RS03100.
- Mn2+ [extracellular space] + H+ [extracellular space] -> Mn2+ [cytosol] + H+ [cytosol]. manganese transport in via proton symport (EC 2.A.55.-.-), no gene assigned.